Quinolate metabolism in Certhia brachydactyla

Class: Secondary metabolite metabolism. Proteins placed by automatic annotation (unreviewed entries).

Member: aminocarboxymuconate-semialdehyde decarboxylase (EC 4.1.1.45). Genes: Acmsd (CERBRA_R02146, A0A7L1VX11)
  (2Z,4Z)-2-amino-3-carboxymuconate 6-semialdehyde + H(+) = 2-aminomuconate 6-semialdehyde + CO2 [RHEA:16557]
